L-proline degradation into L-glutamate in Heyndrickxia camelliae

Class: Amino-acid degradation. Proteins placed by automatic annotation (unreviewed entries).

Sub-pathway: L-glutamate from L-proline
Step 1 of 2: proline dehydrogenase (EC 1.5.5.2). Genes: CWO92_17995 (A0A2N3LGF7)
  L-proline + a quinone = (S)-1-pyrroline-5-carboxylate + a quinol + H(+) [RHEA:23784]
Step 2 of 2: L-glutamate gamma-semialdehyde dehydrogenase (EC 1.2.1.88). Genes: pruA (CWO92_22630, A0A2N3LE10)
  L-glutamate 5-semialdehyde + NAD(+) + H2O = L-glutamate + NADH + 2 H(+) [RHEA:30235]
